MapMan bin: Carbohydrate metabolism > nucleotide sugar biosynthesis > UDP-D-glucuronic acid biosynthesis > myo-inositol oxidation pathway (MIOP) > multifunctional UDP-monosaccharide pyrophosphorylase
Species: Oryza alta
Database: MapMan bin assignment (PLAZA 5.0)
Identifier: 3.13.3.2.3
Parent bin: Carbohydrate metabolism > nucleotide sugar biosynthesis > UDP-D-glucuronic acid biosynthesis > myo-inositol oxidation pathway (MIOP)

Genes assigned to this bin (4):
- GWHGAZTO073501
- GWHGAZTO061191
- GWHGAZTO089118
- GWHGAZTO008825
